NDUFB8: predicted functional interactions
Reactome functional interaction network. Organism: Homo sapiens.

NDUFB8 has a predicted functional interaction (classifier score) with COX4I1 (0.93), COX5A (0.90), COX5B (0.95), COX6B1 (0.94), COX7A1 (0.90), COX7B (0.89), CYC1 (0.94), MT-ND4L (0.91), NDUFA4 (0.91), SURF1 (0.89), UQCR10 (0.94), UQCRB (0.92), UQCRC1 (0.95), UQCRC2 (0.89), UQCRFS1 (0.92).